L-homocysteine biosynthesis in Sphingomonas adhaesiva

Class: Amino-acid biosynthesis. Proteins placed by automatic annotation (unreviewed entries).

Sub-pathway: L-homocysteine from S-adenosyl-L-homocysteine
Step 1 of 1: adenosylhomocysteinase (EC 3.13.2.1). Genes: ahcY (COA07_02920, A0A2A4IDM3)
  S-adenosyl-L-homocysteine + H2O = L-homocysteine + adenosine [RHEA:21708]
